Mycolic acid biosynthesis - Gordonia sp. KTR9
KEGG pathway gor00074
Organism: Gordonia sp. KTR9 (Prokaryotes > Bacteria > Actinomycetota > Gordonia)
Projected from a reference pathway through KEGG orthologs, so not all of it need apply to this organism.
Class: Metabolism > Lipid metabolism

Mycolic acids are alpha-alkyl, beta-hydroxy long-chain fatty acids, which are essential components of the cell walls of mycobacteria and related bacteria such as Nocardia and Rhodococcus. The structures of mycolic acids are composed of a meromycolic chain and an alpha-branch. Functional groups and carbon chain lengths vary depending on the genus, species and strain levels of bacteria. Corynebacteria also synthesize mycolic acids, called corynomycolic acids, which are shorter and less modified than mycobacterial mycolic acids. In mycobacteria, the biosynthetic pathway starts with de novo synthesis and elongation of fatty acids by FAS I and FAS II, respectively. FAS II products undergo further elongation, desaturation and modification to produce meromycolic acids, while carboxylation of very-long-chain acyl-CoA further elongated by FAS I yields carboxyacyl-CoA (alpha-branch). Mycolic beta-ketoester formed by condensation of the activated meromycolic chain and the carboxylated acyl chain, upon reduction, leads to the mature mycolate, TMM (trehalose monomycolate). Mycolyltransferase (Ag85) then catalyzes the transfer of a mycolate from TMM to the cell wall arabinogalactan and to other TMMs to form mAGP and TDM (trehalose dimycolate), respectively.

Meromycolic acid biosynthesis, initiation and elongation FAS II (KasA) (module M00885, complete in this genome):
(1) Acetyl-CoA => Malonyl-CoA. ATP + Acetyl-CoA + HCO3- <=> ADP + Orthophosphate + Malonyl-CoA (R00742, EC 6.4.1.2). Catalysed by acetyl-CoA/propionyl-CoA/long-chain acyl-CoA carboxylase, biotin carboxylase, biotin carboxyl carrier protein: KTR9_1770; acetyl-CoA/propionyl-CoA carboxylase carboxyl transferase subunit: KTR9_3117.
(2) Malonyl-CoA + Acyl-carrier protein => Malonyl-[acyl-carrier protein]. Malonyl-CoA + Acyl-carrier protein <=> CoA + Malonyl-[acyl-carrier protein] (R01626, EC 2.3.1.39, 2.3.1.-). Catalysed by [acyl-carrier-protein] S-malonyltransferase: KTR9_3114; fatty acid synthase, bacteria type: KTR9_1925.
(3) Long-chain acyl-CoA + Malonyl-[acyl-carrier protein] => Long-chain 3-oxoacyl-[acyl-carrier protein]. Long-chain acyl-CoA + Malonyl-[acyl-carrier protein] <=> Long-chain 3-oxoacyl-[acyl-carrier protein] + CoA + CO2 (R13257, EC 2.3.1.301). Catalysed by mycobacterial beta-ketoacyl-[acyl-carrier protein] synthase III: KTR9_1451, KTR9_1454.
(4) From the product of step 2: Long-chain acyl-[acyl-carrier protein] + Malonyl-[acyl-carrier protein] => Long-chain 3-oxoacyl-[acyl-carrier protein]. Long-chain acyl-[acyl-carrier protein] + Malonyl-[acyl-carrier protein] <=> Long-chain 3-oxoacyl-[acyl-carrier protein] + CO2 + Acyl-carrier protein (R13258, EC 2.3.1.293). Catalysed by meromycolic acid 3-oxoacyl-[acyl-carrier protein] synthase I: KTR9_3116.
(5) Long-chain 3-oxoacyl-[acyl-carrier protein] => Long-chain (3R)-3-hydroxyacyl-[acyl-carrier protein]. Long-chain (3R)-3-hydroxyacyl-[acyl-carrier protein] + NADP+ <=> Long-chain 3-oxoacyl-[acyl-carrier protein] + NADPH + H+ (R13259, EC 1.1.1.-). Catalysed by meromycolic acid 3-oxoacyl-[acyl-carrier protein] reductase: KTR9_2325.
(6) Long-chain (3R)-3-hydroxyacyl-[acyl-carrier protein] => Long-chain trans-2-enoyl-[acyl-carrier protein]. Long-chain (3R)-3-hydroxyacyl-[acyl-carrier protein] <=> Long-chain trans-2-enoyl-[acyl-carrier protein] + H2O (R13260, EC 4.2.1.-). Catalysed by meromycolic acid (3R)-3-hydroxyacyl-[acyl-carrier protein] dehydratase HadAB: KTR9_0970, KTR9_2676.
(7) Long-chain trans-2-enoyl-[acyl-carrier protein] => Long-chain acyl-[acyl-carrier protein]. Long-chain acyl-[acyl-carrier protein] + NAD+ <=> Long-chain trans-2-enoyl-[acyl-carrier protein] + NADH + H+ (R13261, EC 1.3.1.118). Catalysed by meromycolic acid enoyl-[acyl-carrier protein] reductase: KTR9_2326.
(8) From the product of step 2: Very-long-chain acyl-[acyl-carrier protein] + Malonyl-[acyl-carrier protein] => Very-long-chain 3-oxoacyl-[acyl-carrier protein]. Very-long-chain acyl-[acyl-carrier protein] + Malonyl-[acyl-carrier protein] <=> Very-long-chain 3-oxoacyl-[acyl-carrier protein] + CO2 + Acyl-carrier protein (R13262, EC 2.3.1.293). Catalysed by meromycolic acid 3-oxoacyl-[acyl-carrier protein] synthase I: KTR9_3116.
(9) Very-long-chain 3-oxoacyl-[acyl-carrier protein] => Very-long-chain (3R)-3-hydroxyacyl-[acyl-carrier protein]. Very-long-chain (3R)-3-hydroxyacyl-[acyl-carrier protein] + NADP+ <=> Very-long-chain 3-oxoacyl-[acyl-carrier protein] + NADPH + H+ (R13263, EC 1.1.1.-). Catalysed by meromycolic acid 3-oxoacyl-[acyl-carrier protein] reductase: KTR9_2325.
(10) Very-long-chain (3R)-3-hydroxyacyl-[acyl-carrier protein] => Very-long-chain trans-2-enoyl-[acyl-carrier protein]. Very-long-chain (3R)-3-hydroxyacyl-[acyl-carrier protein] <=> Very-long-chain trans-2-enoyl-[acyl-carrier protein] + H2O (R13264, EC 4.2.1.-). Catalysed by meromycolic acid (3R)-3-hydroxyacyl-[acyl-carrier protein] dehydratase HadAB: KTR9_0970, KTR9_2676.
(11) Very-long-chain trans-2-enoyl-[acyl-carrier protein] => Very-long-chain acyl-[acyl-carrier protein]. Very-long-chain acyl-[acyl-carrier protein] + NAD+ <=> Very-long-chain trans-2-enoyl-[acyl-carrier protein] + NADH + H+ (R13265, EC 1.3.1.118). Catalysed by meromycolic acid enoyl-[acyl-carrier protein] reductase: KTR9_2326.
(12) From the product of step 2: Ultra-long-chain mono-unsaturated acyl-[acyl-carrier protein] + Malonyl-[acyl-carrier protein] => Ultra-long-chain mono-unsaturated 3-oxo-fatty acyl-[acyl-carrier protein]. Ultra-long-chain mono-unsaturated acyl-[acyl-carrier protein] + Malonyl-[acyl-carrier protein] <=> Ultra-long-chain mono-unsaturated 3-oxo-fatty acyl-[acyl-carrier protein] + CO2 + Acyl-carrier protein (R13266, EC 2.3.1.293). Catalysed by meromycolic acid 3-oxoacyl-[acyl-carrier protein] synthase I: KTR9_3116.
(13) Ultra-long-chain mono-unsaturated 3-oxo-fatty acyl-[acyl-carrier protein] => Ultra-long-chain mono-unsaturated (3R)-3-hydroxyacyl-[acyl-carrier protein]. Ultra-long-chain mono-unsaturated (3R)-3-hydroxyacyl-[acyl-carrier protein] + NADP+ <=> Ultra-long-chain mono-unsaturated 3-oxo-fatty acyl-[acyl-carrier protein] + NADPH + H+ (R13267, EC 1.1.1.-). Catalysed by meromycolic acid 3-oxoacyl-[acyl-carrier protein] reductase: KTR9_2325.
(14) Ultra-long-chain mono-unsaturated (3R)-3-hydroxyacyl-[acyl-carrier protein] => Ultra-long-chain mono-unsaturated trans-2-enoyl-[acyl-carrier protein]. Ultra-long-chain mono-unsaturated (3R)-3-hydroxyacyl-[acyl-carrier protein] <=> Ultra-long-chain mono-unsaturated trans-2-enoyl-[acyl-carrier protein] + H2O (R13268, EC 4.2.1.-). Catalysed by meromycolic acid (3R)-3-hydroxyacyl-[acyl-carrier protein] dehydratase HadAB: KTR9_0970, KTR9_2676.
(15) Ultra-long-chain mono-unsaturated trans-2-enoyl-[acyl-carrier protein] => Ultra-long-chain mono-unsaturated acyl-[acyl-carrier protein]. Ultra-long-chain mono-unsaturated acyl-[acyl-carrier protein] + NAD+ <=> Ultra-long-chain mono-unsaturated trans-2-enoyl-[acyl-carrier protein] + NADH + H+ (R13269, EC 1.3.1.118). Catalysed by meromycolic acid enoyl-[acyl-carrier protein] reductase: KTR9_2326.

Mycolic acid biosynthesis, meromycolic acid + alpha-carboxyacyl-CoA + trehalose => TMM => TDM/mAGP/GMM (module M00887, complete in this genome):
(1) Very-long-chain acyl-CoA => Very-long-chain alpha-carboxyacyl-CoA. ATP + Very-long-chain acyl-CoA + HCO3- <=> ADP + Orthophosphate + Very-long-chain alpha-carboxyacyl-CoA (R13256, EC 6.4.1.-). Catalysed by acetyl-CoA/propionyl-CoA/long-chain acyl-CoA carboxylase, biotin carboxylase, biotin carboxyl carrier protein: KTR9_1770; long-chain acyl-CoA carboxylase carboxyl transferase subunit: KTR9_0213; propionyl-CoA/long-chain acyl-CoA carboxylase carboxyl transferase subunit: KTR9_1777; acyl-CoA carboxylase epsilon subunit: KTR9_1776.
(2) New starting compound: Meromycolic acid => Meromycoloyl-[acp Pks13]. ATP + Meromycolic acid + Acyl-carrier protein <=> AMP + Diphosphate + Meromycoloyl-[acp Pks13] (R13274, EC 6.2.1.-). Catalysed by fatty acyl-AMP ligase FadD32: KTR9_0211.
(3) Meromycoloyl-[acp Pks13] + Very-long-chain alpha-carboxyacyl-CoA + alpha,alpha-Trehalose => Trehalose mycolic-beta-ketoester. Meromycoloyl-[acp] + Very-long-chain alpha-carboxyacyl-CoA + alpha,alpha-Trehalose <=> Trehalose mycolic-beta-ketoester + CoA + CO2 + Acyl-carrier protein (R13275). Catalysed by polyketide synthase 13: KTR9_0212.
(4) Trehalose mycolic-beta-ketoester => Trehalose monomycolate. Trehalose monomycolate + NADP+ <=> Trehalose mycolic-beta-ketoester + NADPH + H+ (R13276). Catalysed by mycolic acid reductase: KTR9_1939.
(5) Trehalose monomycolate => Trehalose dimycolate. 2 Trehalose monomycolate <=> alpha,alpha-Trehalose + Trehalose dimycolate (R13277, EC 2.3.1.122). Catalysed by diacylglycerol O-acyltransferase / trehalose O-mycolyltransferase / mycolyltransferase Ag85: KTR9_0206, KTR9_3753.
(6) From the product of step 4: Trehalose monomycolate => mAGP. Trehalose monomycolate + AGP <=> alpha,alpha-Trehalose + mAGP (R13278, EC 2.3.1.-). Catalysed by diacylglycerol O-acyltransferase / trehalose O-mycolyltransferase / mycolyltransferase Ag85: KTR9_0206, KTR9_3753.
(7) From the product of step 4: Trehalose monomycolate + D-Glucose => Glucose monomycolate. Trehalose monomycolate + D-Glucose <=> alpha,alpha-Trehalose + Glucose monomycolate (R13280, EC 2.3.1.-). Catalysed by diacylglycerol O-acyltransferase / trehalose O-mycolyltransferase / mycolyltransferase Ag85: KTR9_0206, KTR9_3753.

Meromycolic acid biosynthesis, initiation and elongation FAS II (KasA and KasB) (module M00886, partly present):
(1) Acetyl-CoA => Malonyl-CoA. Reaction R00742 (KTR9_1770, KTR9_3117), as in step 1 of module M00885.
(2) Malonyl-CoA + Acyl-carrier protein => Malonyl-[acyl-carrier protein]. Reaction R01626 (KTR9_3114, KTR9_1925), as in step 2 of module M00885.
(3) Long-chain acyl-CoA + Malonyl-[acyl-carrier protein] => Long-chain 3-oxoacyl-[acyl-carrier protein]. Reaction R13257 (KTR9_1451, KTR9_1454), as in step 3 of module M00885.
(4) From the product of step 2: Long-chain acyl-[acyl-carrier protein] + Malonyl-[acyl-carrier protein] => Long-chain 3-oxoacyl-[acyl-carrier protein]. Reaction R13258 (KTR9_3116), as in step 4 of module M00885.
(5) Long-chain 3-oxoacyl-[acyl-carrier protein] => Long-chain (3R)-3-hydroxyacyl-[acyl-carrier protein]. Reaction R13259 (KTR9_2325), as in step 5 of module M00885.
(6) Long-chain (3R)-3-hydroxyacyl-[acyl-carrier protein] => Long-chain trans-2-enoyl-[acyl-carrier protein]. Reaction R13260 (KTR9_0970, KTR9_2676), as in step 6 of module M00885.
(7) Long-chain trans-2-enoyl-[acyl-carrier protein] => Long-chain acyl-[acyl-carrier protein]. Reaction R13261 (KTR9_2326), as in step 7 of module M00885.
(8) From the product of step 2: Very-long-chain acyl-[acyl-carrier protein] + Malonyl-[acyl-carrier protein] => Very-long-chain 3-oxoacyl-[acyl-carrier protein]. Reaction R13262 (KTR9_3116), as in step 8 of module M00885.
(9) Very-long-chain 3-oxoacyl-[acyl-carrier protein] => Very-long-chain (3R)-3-hydroxyacyl-[acyl-carrier protein]. Reaction R13263 (KTR9_2325), as in step 9 of module M00885.
(10) Very-long-chain (3R)-3-hydroxyacyl-[acyl-carrier protein] => Very-long-chain trans-2-enoyl-[acyl-carrier protein]. Reaction R13264 (KTR9_0970, KTR9_2676), as in step 10 of module M00885.
(11) Very-long-chain trans-2-enoyl-[acyl-carrier protein] => Very-long-chain acyl-[acyl-carrier protein]. Reaction R13265 (KTR9_2326), as in step 11 of module M00885.
(12) From the product of step 2: Ultra-long-chain mono-unsaturated acyl-[acyl-carrier protein] + Malonyl-[acyl-carrier protein] => Ultra-long-chain mono-unsaturated 3-oxo-fatty acyl-[acyl-carrier protein]. Reaction R13266 (KTR9_3116), as in step 12 of module M00885.
(13) Ultra-long-chain mono-unsaturated 3-oxo-fatty acyl-[acyl-carrier protein] => Ultra-long-chain mono-unsaturated (3R)-3-hydroxyacyl-[acyl-carrier protein]. Reaction R13267 (KTR9_2325), as in step 13 of module M00885.
(14) Ultra-long-chain mono-unsaturated (3R)-3-hydroxyacyl-[acyl-carrier protein] => Ultra-long-chain mono-unsaturated trans-2-enoyl-[acyl-carrier protein]. Reaction R13268 (KTR9_0970, KTR9_2676), as in step 14 of module M00885.
(15) Ultra-long-chain mono-unsaturated trans-2-enoyl-[acyl-carrier protein] => Ultra-long-chain mono-unsaturated acyl-[acyl-carrier protein]. Reaction R13269 (KTR9_2326), as in step 15 of module M00885.
(16) From the product of step 2: Ultra-long-chain di-unsaturated acyl-[acyl-carrier protein] + Malonyl-[acyl-carrier protein] => Ultra-long-chain di-unsaturated 3-oxo-fatty acyl-[acyl-carrier protein]. Reaction R13270. No gene is listed for this step.
(17) Ultra-long-chain di-unsaturated 3-oxo-fatty acyl-[acyl-carrier protein] => Ultra-long-chain di-unsaturated (3R)-3-hydroxyacyl-[acyl-carrier protein]. Ultra-long-chain di-unsaturated (3R)-3-hydroxyacyl-[acyl-carrier protein] + NADP+ <=> Ultra-long-chain di-unsaturated 3-oxo-fatty acyl-[acyl-carrier protein] + NADPH + H+ (R13271, EC 1.1.1.-). Catalysed by meromycolic acid 3-oxoacyl-[acyl-carrier protein] reductase: KTR9_2325.
(18) Ultra-long-chain di-unsaturated (3R)-3-hydroxyacyl-[acyl-carrier protein] => Ultra-long-chain di-unsaturated trans-2-enoyl-[acyl-carrier protein]. Reaction R13272. No gene is listed for this step.
(19) Ultra-long-chain di-unsaturated trans-2-enoyl-[acyl-carrier protein] => Ultra-long-chain di-unsaturated acyl-[acyl-carrier protein]. Ultra-long-chain di-unsaturated acyl-[acyl-carrier protein] + NAD+ <=> Ultra-long-chain di-unsaturated trans-2-enoyl-[acyl-carrier protein] + NADH + H+ (R13273, EC 1.3.1.118). Catalysed by meromycolic acid enoyl-[acyl-carrier protein] reductase: KTR9_2326.

Further reactions:
- Apo-[acyl-carrier protein] => Acyl-carrier protein. CoA + Apo-[acyl-carrier protein] <=> Adenosine 3',5'-bisphosphate + Acyl-carrier protein (R01625, EC 2.7.8.7). Catalysed by holo-[acyl-carrier protein] synthase: KTR9_1926; enterobactin synthetase component D / holo-[acyl-carrier protein] synthase: KTR9_2082.

Other genes on the map:
- KTR9_0493: Acyl carrier protein [K02078]
- KTR9_3115: phosphopantetheine-binding protein [K02078]
- KTR9_2066: fatty acid desaturase type 2 [K03921; EC 1.14.19.2, 1.14.19.11, 1.14.19.26]
- KTR9_3848: fatty acid desaturase type 2 [K03921; EC 1.14.19.2, 1.14.19.11, 1.14.19.26]

Modules complete in this genome:
- Mycolic acid biosynthesis, meromycolic acid + alpha-carboxyacyl-CoA + trehalose => TMM => TDM/mAGP/GMM (M00887)
- Meromycolic acid biosynthesis, initiation and elongation FAS II (KasA) (M00885)
